# RNA processing > RNA modification > tRNA methylation > tRNA cytidine-methyltransferase (TRM140)

Organism: Setaria viridis
Source: MapMan bin assignment (PLAZA 5.0)

Genes assigned to this bin (1):
- LOC117835817 (uncharacterized LOC117835817)

Identifier: 16.5.7.13
Parent bin: RNA processing > RNA modification > tRNA methylation
